Organism: Eucalyptus grandis
Source: MapMan bin assignment (MapMan 3, Phytozome 201)

Genes assigned to this bin (11):
- EUGRSUZ_B03792
- EUGRSUZ_G02646
- EUGRSUZ_G02647
- EUGRSUZ_L01814
- EUGRSUZ_L01815
- EUGRSUZ_L02937
- LOC104422709 (sulfite oxidase)
- LOC104425309 (NADH--cytochrome b5 reductase 1)
- LOC104454059 (NADH--cytochrome b5 reductase 1)
- LOC104455784 (NADH--cytochrome b5 reductase 1)
- LOC104455785 (NADH--cytochrome b5 reductase 1)

MapMan bin: N-metabolism > nitrate metabolism > NR
Identifier: 12.1.1
Parent bin: N-metabolism > nitrate metabolism
